Brassinosteroid biosynthesis in Selaginella moellendorffii

Class: Plant hormone biosynthesis. Proteins placed by automatic annotation (unreviewed entries).

Member: 3-oxo-5alpha-steroid 4-dehydrogenase (NADP(+)) (EC 1.3.1.22). Genes: DET2B-1 (SELMODRAFT_233670, D8SCW6), DET2B-2 (SELMODRAFT_116608, D8SH23), DET2A-1 (SELMODRAFT_132835, D8T630), DET2A-2 (SELMODRAFT_133944, D8T7X2)
  a 3-oxo-5alpha-steroid + NADP(+) = a 3-oxo-Delta(4)-steroid + NADPH + H(+) [RHEA:54384]
